One subsystem of EMBL GEMs Flavobacterium antarcticum DSM 19726, a genome-scale metabolic model of Flavobacterium antarcticum DSM 19726: 54 reactions and 3 genes.
The model file names no subsystems; reactions are grouped by the subsystem or pathway that their identifiers have in BiGG, VMH, KEGG or MetaCyc, so a group may be only a fragment of its pathway.

1. Acetate transport via diffusion (extracellular to periplasm)
   Acetate [extracellular space] <-> Acetate [periplasm]
   Genes: WP_022828986.1 or WP_022829176.1

2. L-asparagine transport via diffusion (extracellular to periplasm)
   L-Asparagine [extracellular space] <-> L-Asparagine [periplasm]

3. Arsenite transport via diffusion (extracellular to periplasm)
   Arsenite [extracellular space] <-> Arsenite [periplasm]

4. Butyrate transport via diffusion (extracellular to periplasm)
   Butyrate (n-C4:0) [extracellular space] <-> Butyrate (n-C4:0) [periplasm]
   Genes: WP_022828986.1 or WP_022829176.1

5. Calcium (Ca+2) transport via diffusion (extracellular to periplasm), EC 3.6.3.8
   Calcium [extracellular space] <-> Calcium [periplasm]
   Genes: WP_022828986.1 or WP_022829176.1

6. Cadmium (Cd+2) transport via diffusion (extracellular to periplasm)
   Cadmium [extracellular space] <-> Cadmium [periplasm]
   Genes: WP_022828986.1 or WP_022829176.1

7. Chloride (Cl-1) transport via diffusion (extracellular to periplasm)
   Chloride [extracellular space] <-> Chloride [periplasm]
   Genes: WP_022828986.1 or WP_022829176.1

8. CO2 transport via diffusion (extracellular to periplasm)
   CO2 [extracellular space] <-> CO2 [periplasm]
   Genes: WP_022828986.1 or WP_022829176.1

9. Copper (Cu+2) transport via diffusion (extracellular to periplasm)
   Cu2+ [extracellular space] <-> Cu2+ [periplasm]
   Genes: WP_022828986.1 or WP_022829176.1

10. Copper (Cu+1) transport via diffusion (extracellular to periplasm)
   Cu+ [extracellular space] <-> Cu+ [periplasm]
   Genes: WP_022828986.1 or WP_022829176.1

11. Cytidine transport via diffusion (extracellular to periplasm)
   Cytidine [extracellular space] <-> Cytidine [periplasm]

12. D-Alanine transport via diffusion (extracellular to periplasm)
   D-Alanine [extracellular space] <-> D-Alanine [periplasm]

13. D-arabinose transport via diffusion (extracellular to periplasm)
   D Arabinose [extracellular space] <-> D Arabinose [periplasm]

14. Deoxyguanosine transport via diffusion (extracellular to periplasm)
   Deoxyguanosine [extracellular space] <-> Deoxyguanosine [periplasm]

15. Deoxyinosine transport via diffusion (extracellular to periplasm)
   Deoxyinosine [extracellular space] <-> Deoxyinosine [periplasm]

16. Ethanolamine transport via diffusion (extracellular)
   Ethanolamine [extracellular space] <-> Ethanolamine [periplasm]

17. Ethanol transport via diffusion (extracellular to periplasm)
   Ethanol [extracellular space] <-> Ethanol [periplasm]
   Genes: WP_022828986.1 or WP_022829176.1

18. Iron (II) transport via diffusion (extracellular to periplasm)
   Fe2+ [extracellular space] <-> Fe2+ [periplasm]
   Genes: WP_022828986.1 or WP_022829176.1

19. Iron (III) transport via diffusion (extracellular to periplasm)
   Fe3+ [extracellular space] <-> Fe3+ [periplasm]
   Genes: WP_022828986.1 or WP_022829176.1

20. Formate transport via diffusion (extracellular to periplasm)
   Formate [extracellular space] <-> Formate [periplasm]
   Genes: WP_022828986.1 or WP_022829176.1

21. L-fucose transport via diffusion (extracellular to periplasm)
   L-Fucose [extracellular space] <-> L-Fucose [periplasm]

22. D-glucuronate 1-phosphate transport via diffusion (extracellular to periplasm)
   D-Glucuronate 1-phosphate [extracellular space] <-> D-Glucuronate 1-phosphate [periplasm]

23. D-glucuronat transport via diffusion (extracellular to periplasm)
   D-Glucuronate [extracellular space] <-> D-Glucuronate [periplasm]
   Genes: WP_022828986.1 or WP_022829176.1

24. L-glutamine transport via diffusion (extracellular to periplasm)
   L-Glutamine [extracellular space] <-> L-Glutamine [periplasm]

25. Glycerol transport via diffusion (extracellular to periplasm)
   Glycerol [extracellular space] <-> Glycerol [periplasm]
   Genes: WP_022828986.1 or WP_022829176.1

26. Guanosine transport via diffusion (extracellular to periplasm)
   Guanosine [extracellular space] <-> Guanosine [periplasm]

27. Glutathione transport via diffusion (extracellular to periplasm)
   Reduced glutathione [extracellular space] <-> Reduced glutathione [periplasm]

28. H2O transport via diffusion (extracellular to periplasm)
   H2O [extracellular space] <-> H2O [periplasm]
   Genes: WP_022828986.1 or WP_022828996.1 or WP_022829176.1 (can also be spontaneous)

29. H2s transport via diffusion (extracellular to periplasm)
   Hydrogen sulfide [extracellular space] <-> Hydrogen sulfide [periplasm]

30. Hydrogen transport via diffusion (extracellular to periplasm)
   H2 [extracellular space] <-> H2 [periplasm]
   Genes: WP_022828986.1 or WP_022829176.1

31. Proton transport via diffusion (extracellular to periplasm)
   H+ [extracellular space] <-> H+ [periplasm]
   Genes: WP_022828986.1 or WP_022829176.1

32. Potassium transport via diffusion (extracellular to periplasm)
   Potassium [extracellular space] <-> Potassium [periplasm]
   Genes: WP_022828986.1 or WP_022829176.1

33. L-alanyl-L-glutamate transport via diffusion (extracellular to periplasm)
   L-alanine-L-glutamate [extracellular space] <-> L-alanine-L-glutamate [periplasm]

34. L-leucine transport via diffusion (extracellular to periplasm)
   L-Leucine [extracellular space] <-> L-Leucine [periplasm]
   Genes: WP_022828986.1 or WP_022829176.1

35. L-lysine transport via diffusion (extracellular to periplasm)
   L-Lysine [extracellular space] <-> L-Lysine [periplasm]
   Genes: WP_022828986.1 or WP_022829176.1

36. Methanol transport via diffusion (extracellular to periplasm)
   Methanol [extracellular space] <-> Methanol [periplasm]
   Genes: WP_022828986.1 or WP_022829176.1

37. Magnesium (Mg+2) transport via diffusion (extracellular to periplasm)
   Magnesium [extracellular space] <-> Magnesium [periplasm]
   Genes: WP_022828986.1 or WP_022829176.1

38. Sodium transport via diffusion (extracellular to periplasm)
   Sodium [extracellular space] <-> Sodium [periplasm]
   Genes: WP_022828986.1 or WP_022829176.1

39. Ammonia transport via diffusion (extracellular to periplasm)
   Ammonium [extracellular space] <-> Ammonium [periplasm]
   Genes: WP_022828986.1 or WP_022829176.1 (can also be spontaneous)

40. Nickel transport via diffusion (extracellular to periplasm)
   Nickel [extracellular space] <-> Nickel [periplasm]
   Genes: WP_022828986.1 or WP_022829176.1

41. Nitrite transport via diffusion (extracellular to periplasm)
   Nitrite [extracellular space] <-> Nitrite [periplasm]
   Genes: WP_022828986.1 or WP_022829176.1

42. Nitrate transport via diffusion (extracellular to periplasm)
   Nitrate [extracellular space] <-> Nitrate [periplasm]
   Genes: WP_022828986.1 or WP_022829176.1

43. Phosphate transport via diffusion (extracellular to periplasm)
   Phosphate [extracellular space] <-> Phosphate [periplasm]
   Genes: WP_022828986.1 or WP_022829176.1

44. Propionate transport via diffusion
   Propionate (n-C3:0) [extracellular space] <-> Propionate (n-C3:0) [periplasm]
   Genes: WP_022828986.1 or WP_022829176.1

45. L-Prolinylglycine transport via diffusion (extracellular to periplasm)
   L-Prolinylglycine [extracellular space] <-> L-Prolinylglycine [periplasm]

46. Pyruvate transport via diffusion (extracellular to periplasm)
   Pyruvate [extracellular space] <-> Pyruvate [periplasm]
   Genes: WP_022828986.1 or WP_022829176.1

47. Sulfite transport via diffusion (extracellular to periplasm)
   Sulfite [extracellular space] <-> Sulfite [periplasm]
   Genes: WP_022828986.1 or WP_022829176.1

48. Sulfate transport via diffusion (extracellular to periplasm)
   Sulfate [extracellular space] <-> Sulfate [periplasm]
   Genes: WP_022828986.1 or WP_022829176.1

49. D-tartrate transport via diffusion (extracellular to periplasm)
   D-tartrate [extracellular space] <-> D-tartrate [periplasm]

50. Thymidine transport via diffusion (extracellular to periplasm)
   Thymidine [extracellular space] <-> Thymidine [periplasm]

51. Thiosulfate transport via diffusion (extracellular to periplasm)
   Thiosulfate [extracellular space] <-> Thiosulfate [periplasm]
   Genes: WP_022828986.1 or WP_022829176.1

52. L-valine transport via diffusion (extracellular to periplasm)
   L-Valine [extracellular space] <-> L-Valine [periplasm]
   Genes: WP_022828986.1 or WP_022829176.1

53. Xanthosine transport via diffusion (extracellular to periplasm)
   Xanthosine [extracellular space] <-> Xanthosine [periplasm]

54. Zinc (Zn+2) transport via diffusion (extracellular to periplasm)
   Zinc [extracellular space] <-> Zinc [periplasm]
   Genes: WP_022828986.1 or WP_022829176.1

Subsystem: Transport, Outer Membrane Porin